Clusters of the STRING functional association network
Organism: Pseudomonas aeruginosa
Each line gives the genes, then the name.

PA0429 (Hypothetical protein); PA0431 (Hypothetical protein); PA1242 (Hypothetical protein); PA1484 (Probable transcriptional regulator); PA1485 (Probable amino acid permease); PA1486 (Hypothetical protein); PA2251 (Hypothetical protein); PA3423 (Probable transcriptional regulator); PA3424 (Hypothetical protein); PA3425 (Hypothetical protein); PA3597 (Probable amino acid permease); PA3598 (Conserved hypothetical protein); PA3599 (Probable transcriptional regulator); PA3775 (Hypothetical protein); PA4596 (Probable transcriptional regulator); PA4806 (Probable transcriptional regulator) -> Mixed, incl. Helix_turn_helix, Lux Regulon, and HD domain
PA3423 (Probable transcriptional regulator); PA3424 (Hypothetical protein); PA3425 (Hypothetical protein); PA3597 (Probable amino acid permease); PA3598 (Conserved hypothetical protein); PA3599 (Probable transcriptional regulator) -> Mixed, incl. EutQ-like cupin domain, and SnoaL-like domain
PA0429 (Hypothetical protein); PA0431 (Hypothetical protein); PA1242 (Hypothetical protein); PA3775 (Hypothetical protein); PA4596 (Probable transcriptional regulator) -> Mixed, incl. HD domain, and Subtilase family
PA1146 (Probable iron-containing alcohol dehydrogenase); PA1147 (Probable amino acid permease); PA1149 (Hypothetical protein); PA1915 (Hypothetical protein); PA1916 (Probable amino acid permease); PA1917 (Hypothetical protein); PA1918 (Hypothetical protein); PA2041 (Probable amino acid permease); PA2073 (Probable transporter (membrane subunit)); PA2074 (Hypothetical protein); PA2079 (Probable amino acid permease) -> Mixed, incl. Amino acid permease, and Tryptophan/tyrosine transporter
PA1915 (Hypothetical protein); PA1916 (Probable amino acid permease); PA1917 (Hypothetical protein); PA1918 (Hypothetical protein); PA2041 (Probable amino acid permease); PA2079 (Probable amino acid permease) -> Mixed, incl. Tryptophan/tyrosine transporter, and PucR C-terminal helix-turn-helix domain
PA0218 (Probable transcriptional regulator); PA0219 (Probable aldehyde dehydrogenase); PA0220 (Amino acid APC family transporter); PA0221 (Probable aminotransferase); PA0421 (Hypothetical protein); PA0477 (Probable transcriptional regulator); PA2032 (Probable transcriptional regulator); PA2317 (Probable oxidoreductase); PA2318 (Hypothetical protein); PA4071 (Hypothetical protein); PA4072 (Probable amino acid permease); PA4073 (Probable aldehyde dehydrogenase); PA4074 (Probable transcriptional regulator); PA4186 (Hypothetical protein); PA4189 (Probable aldehyde dehydrogenase); PA5238 (Probable O-antigen acetylase); PA5309 (Probable oxidoreductase) -> Mixed, incl. Aldehyde dehydrogenase, glutamic acid active site, and Amino acid/polyamine transporter I
PA0218 (Probable transcriptional regulator); PA0219 (Probable aldehyde dehydrogenase); PA0220 (Amino acid APC family transporter); PA0221 (Probable aminotransferase); PA0421 (Hypothetical protein); PA0477 (Probable transcriptional regulator); PA2317 (Probable oxidoreductase); PA2318 (Hypothetical protein); PA4071 (Hypothetical protein); PA4072 (Probable amino acid permease); PA4073 (Probable aldehyde dehydrogenase); PA4074 (Probable transcriptional regulator) -> Mixed, incl. Amino acid/polyamine transporter I, and Amine oxidase
PA0421 (Hypothetical protein); PA2317 (Probable oxidoreductase); PA2318 (Hypothetical protein); PA4071 (Hypothetical protein); PA4072 (Probable amino acid permease); PA4073 (Probable aldehyde dehydrogenase); PA4074 (Probable transcriptional regulator) -> Mixed, incl. Amine oxidase, and Phenylacetaldehyde dehydrogenase activity
PA0218 (Probable transcriptional regulator); PA0219 (Probable aldehyde dehydrogenase); PA0220 (Amino acid APC family transporter); PA0221 (Probable aminotransferase); PA0477 (Probable transcriptional regulator) -> Mixed, incl. 4-aminobutyrate transaminase activity, and Amino acid/polyamine transporter I
PA2032 (Probable transcriptional regulator); PA4186 (Hypothetical protein); PA4189 (Probable aldehyde dehydrogenase); PA5238 (Probable O-antigen acetylase); PA5309 (Probable oxidoreductase) -> Mixed, incl. SGNH domain, and NAD(P)-binding Rossmann-like domain
gpuP (3-guanidinopropionate transport protein); gpuA (3-guanidinopropionase); gpuR (Transcriptional activator GpuR); PA1316 (Probable major facilitator superfamily (MFS) transporter); PA1387 (Hypothetical protein); PA1412 (Hypothetical protein); halS (Hypothetical protein); PA1416 (Conserved hypothetical protein); PA1417 (Probable decarboxylase); PA1418 (Probable sodium:solute symport protein); PA1419 (Probable transporter); PA1420 (Hypothetical protein); gbuA (Guanidinobutyrase); PA2693 (Conserved hypothetical protein); PA4722 (Probable aminotransferase) -> Mixed, incl. Agmatinase-related, and Sodium:solute symporter family
PA1416 (Conserved hypothetical protein); PA1417 (Probable decarboxylase); PA1418 (Probable sodium:solute symport protein); PA1419 (Probable transporter); PA1420 (Hypothetical protein); gbuA (Guanidinobutyrase) -> Mixed, incl. Agmatinase-related, and Purine-cytosine permease Fcy2/21/22
PA1316 (Probable major facilitator superfamily (MFS) transporter); PA1387 (Hypothetical protein); PA1412 (Hypothetical protein); PA2693 (Conserved hypothetical protein); PA4722 (Probable aminotransferase) -> Mixed, incl. Long-chain fatty acyl-CoA binding, and Aminotransferases, class-I, pyridoxal-phosphate-binding site
braG (Branched-chain amino acid transport protein BraG); braF (Branched-chain amino acid transport protein BraF); braE (Branched-chain amino acid transport protein BraE); braD (Branched-chain amino acid transport protein BraD); braC (Branched-chain amino acid transport protein BraC); PA1497 (Probable transporter); amiS (Hypothetical protein); amiR (Aliphatic amidase regulator); amiC (Aliphatic amidase expression-regulating protein); amiB-2 (Probable chaperone); amiE (Aliphatic amidase); PA3367 (Hypothetical protein); PA4858 (Conserved hypothetical protein); PA4859 (Probable permease of ABC transporter); PA4860 (Probable permease of ABC transporter); PA4861 (Probable ATP-binding component of ABC transporter); PA4862 (Probable ATP-binding component of ABC transporter); PA4863 (Hypothetical protein); ureD (Urease accessory protein); ureA (Urease gamma subunit); pitA (Conserved hypothetical protein); ureB (Urease beta subunit); ureC (Urease alpha subunit); ureE (Urease accessory protein UreE); ureF (Urease accessory protein UreF); ureG (Urease accessory protein UreG); PA4894 (Hypothetical protein); PA4909 (Probable ATP-binding component of ABC transporter); PA4910 (Branched chain amino acid ABC transporter ATP binding protein); PA4911 (Probable permease of ABC branched-chain amino acid transporter); PA4912 (Branched chain amino acid ABC transporter membrane protein); PA4913 (Probable binding protein component of ABC transporter) -> Mixed, incl. Branched-chain amino acid transport, and Nickel cation binding
braG (Branched-chain amino acid transport protein BraG); braF (Branched-chain amino acid transport protein BraF); braE (Branched-chain amino acid transport protein BraE); braD (Branched-chain amino acid transport protein BraD); braC (Branched-chain amino acid transport protein BraC); PA1497 (Probable transporter); PA4858 (Conserved hypothetical protein); PA4859 (Probable permease of ABC transporter); PA4860 (Probable permease of ABC transporter); PA4861 (Probable ATP-binding component of ABC transporter); PA4862 (Probable ATP-binding component of ABC transporter); PA4863 (Hypothetical protein); ureD (Urease accessory protein); ureA (Urease gamma subunit); pitA (Conserved hypothetical protein); ureB (Urease beta subunit); ureC (Urease alpha subunit); ureE (Urease accessory protein UreE); ureF (Urease accessory protein UreF); ureG (Urease accessory protein UreG); PA4894 (Hypothetical protein); PA4909 (Probable ATP-binding component of ABC transporter); PA4910 (Branched chain amino acid ABC transporter ATP binding protein); PA4911 (Probable permease of ABC branched-chain amino acid transporter); PA4912 (Branched chain amino acid ABC transporter membrane protein); PA4913 (Probable binding protein component of ABC transporter) -> Branched-chain amino acid transport, and Nickel cation binding
braG (Branched-chain amino acid transport protein BraG); braF (Branched-chain amino acid transport protein BraF); braE (Branched-chain amino acid transport protein BraE); braD (Branched-chain amino acid transport protein BraD); braC (Branched-chain amino acid transport protein BraC); PA4858 (Conserved hypothetical protein); PA4859 (Probable permease of ABC transporter); PA4860 (Probable permease of ABC transporter); PA4861 (Probable ATP-binding component of ABC transporter); PA4862 (Probable ATP-binding component of ABC transporter); PA4909 (Probable ATP-binding component of ABC transporter); PA4910 (Branched chain amino acid ABC transporter ATP binding protein); PA4911 (Probable permease of ABC branched-chain amino acid transporter); PA4912 (Branched chain amino acid ABC transporter membrane protein); PA4913 (Probable binding protein component of ABC transporter) -> Branched-chain amino acid transport, and Periplasmic binding protein domain
braG (Branched-chain amino acid transport protein BraG); braF (Branched-chain amino acid transport protein BraF); braE (Branched-chain amino acid transport protein BraE); braD (Branched-chain amino acid transport protein BraD); braC (Branched-chain amino acid transport protein BraC); PA4909 (Probable ATP-binding component of ABC transporter); PA4910 (Branched chain amino acid ABC transporter ATP binding protein); PA4911 (Probable permease of ABC branched-chain amino acid transporter); PA4912 (Branched chain amino acid ABC transporter membrane protein); PA4913 (Probable binding protein component of ABC transporter) -> D-alanine transport, and Leucine-binding protein domain
braG (Branched-chain amino acid transport protein BraG); braF (Branched-chain amino acid transport protein BraF); braE (Branched-chain amino acid transport protein BraE); braD (Branched-chain amino acid transport protein BraD); braC (Branched-chain amino acid transport protein BraC) -> D-alanine transport
murB (UDP-N-acetylpyruvoylglucosamine reductase); murA (UDP-N-acetylglucosamine 1-carboxyvinyltransferase); glmM (Phosphoglucosamine mutase); glmS (Glucosamine--fructose-6-phosphate aminotransferase); glmU (Glucosamine-1-phosphate acetyltransferase/N-acetylglucosamine-1-phosph) -> UDP-N-acetylglucosamine metabolic process, and RNA 3-terminal phosphate cyclase/enolpyruvate transferase, alpha/beta
PA4909 (Probable ATP-binding component of ABC transporter); PA4910 (Branched chain amino acid ABC transporter ATP binding protein); PA4911 (Probable permease of ABC branched-chain amino acid transporter); PA4912 (Branched chain amino acid ABC transporter membrane protein); PA4913 (Probable binding protein component of ABC transporter) -> Branched-chain amino acid transmembrane transporter activity
PA4858 (Conserved hypothetical protein); PA4859 (Probable permease of ABC transporter); PA4860 (Probable permease of ABC transporter); PA4861 (Probable ATP-binding component of ABC transporter); PA4862 (Probable ATP-binding component of ABC transporter) -> ABC transporter, permease, and Periplasmic binding protein domain
ureD (Urease accessory protein); ureA (Urease gamma subunit); ureB (Urease beta subunit); ureC (Urease alpha subunit); ureE (Urease accessory protein UreE); ureF (Urease accessory protein UreF); ureG (Urease accessory protein UreG) -> Nickel cation binding
rpmI (50S ribosomal protein L35); rpmF (50S ribosomal protein L32); rpsB (30S ribosomal protein S2); rplS (50S ribosomal protein L19); rpsP (30S ribosomal protein S16); rplQ (50S ribosomal protein L17); rpoA (DNA-directed RNA polymerase alpha chain); rpsD (30S ribosomal protein S4); rpsM (30S ribosomal protein S13); rpmJ (50S ribosomal protein L36); rplO (50S ribosomal protein L15); rpmD (50S ribosomal protein L30); rpsE (30S ribosomal protein S5); rplR (50S ribosomal protein L18); rplF (50S ribosomal protein L6); rpsH (30S ribosomal protein S8); rpsN (30S ribosomal protein S14); rplE (50S ribosomal protein L5); rplX (50S ribosomal protein L24); rplN (50S ribosomal protein L14); rpsQ (30S ribosomal protein S17); rpmC (50S ribosomal protein L29); rplP (50S ribosomal protein L16); rpsC (30S ribosomal protein S3); rplV (50S ribosomal protein L22); rpsS (30S ribosomal protein S19); rplB (50S ribosomal protein L2); rplW (50S ribosomal protein L23); rplD (50S ribosomal protein L4); rplC (50S ribosomal protein L3); rpsJ (30S ribosomal protein S10); fusA1 (Elongation factor G); rpsG (30S ribosomal protein S7); rpsL (30S ribosomal protein S12); rplL (50S ribosomal protein L7 / L12); rplJ (50S ribosomal protein L10); rplA (50S ribosomal protein L1); rplK (50S ribosomal protein L11); rpsI (30S ribosomal protein S9); rplM (50S ribosomal protein L13); rpmA (50S ribosomal protein L27); rplU (50S ribosomal protein L21); rplY (Probable ribosomal protein L25); rpsO (30S ribosomal protein S15); rplI (50S ribosomal protein L9); rpsR (30S ribosomal protein S18); rpsF (30S ribosomal protein S6); rpmG (50S ribosomal protein L33); rpmB (50S ribosomal protein L28) -> Ribosomal subunit
amiS (Hypothetical protein); amiR (Aliphatic amidase regulator); amiC (Aliphatic amidase expression-regulating protein); amiB-2 (Probable chaperone); amiE (Aliphatic amidase) -> Regulation of cellular amide catabolic process, and Amidase activity
PA0418 (Hypothetical protein); PA0419 (Conserved hypothetical protein); PA0863 (Probable oxidoreductase); PA1044 (Hypothetical protein); PA1047 (Probable esterase); PA1048 (Probable outer membrane protein precursor); PA1050 (Conserved hypothetical protein); PA1051 (Probable transporter); PA1052 (Conserved hypothetical protein); PA1137 (Probable oxidoreductase); PA1139 (Hypothetical protein); PA1575 (Hypothetical protein); PA2075 (Hypothetical protein); PA2197 (Conserved hypothetical protein); PA2198 (Hypothetical protein); PA2199 (Probable dehydrogenase); PA2201 (Hypothetical protein); PA2860 (Hypothetical protein); ligT (2'-5' RNA ligase); PA3256 (Probable oxidoreductase); PA3472 (Hypothetical protein); PA3566 (Conserved hypothetical protein); PA3567 (Probable oxidoreductase); PA4308 (Conserved hypothetical protein); PA4634 (Hypothetical protein) -> Mixed, incl. Polyketide synthase, enoylreductase domain, and Antibiotic biosynthesis monooxygenase
PA0418 (Hypothetical protein); PA0419 (Conserved hypothetical protein); PA0863 (Probable oxidoreductase); PA1137 (Probable oxidoreductase); PA1139 (Hypothetical protein); PA1575 (Hypothetical protein); PA2197 (Conserved hypothetical protein); PA2198 (Hypothetical protein); PA2199 (Probable dehydrogenase); PA2201 (Hypothetical protein); PA2860 (Hypothetical protein); ligT (2'-5' RNA ligase); PA3256 (Probable oxidoreductase); PA3566 (Conserved hypothetical protein); PA3567 (Probable oxidoreductase); PA4634 (Hypothetical protein) -> Mixed, incl. Zinc-binding dehydrogenase, and Antibiotic biosynthesis monooxygenase
PA0418 (Hypothetical protein); PA0419 (Conserved hypothetical protein); PA1137 (Probable oxidoreductase); PA1139 (Hypothetical protein); PA4634 (Hypothetical protein) -> Mixed, incl. Quinone oxidoreductase PIG3, and RNA methyltransferase domain
PA0863 (Probable oxidoreductase); PA2197 (Conserved hypothetical protein); PA2198 (Hypothetical protein); PA2199 (Probable dehydrogenase); PA2201 (Hypothetical protein); PA3256 (Probable oxidoreductase) -> Alcohol dehydrogenase-like, C-terminal, and 3-hydroxyisobutyrate dehydrogenase-related, conserved site
PA1047 (Probable esterase); PA1048 (Probable outer membrane protein precursor); PA1050 (Conserved hypothetical protein); PA1051 (Probable transporter); PA1052 (Conserved hypothetical protein) -> Mixed, incl. Glycerate kinase activity, and PucR C-terminal helix-turn-helix domain
PA0134 (Probable guanine deaminase); PA0136 (Probable ATP-binding component of ABC transporter); PA0137 (Probable permease of ABC transporter); PA0138 (Probable permease of ABC transporter); PA0142 (Hypothetical protein); nuh (Nonspecific ribonucleoside hydrolase); PA0146 (Conserved hypothetical protein); PA0148 (Probable adenosine deaminase); PA0166 (Probable transporter); PA0167 (Probable transcriptional regulator); PA0168 (Conserved hypothetical protein); codA (Cytosine deaminase); codB (Cytosine permease); PA0439 (Probable oxidoreductase); PA0440 (Probable oxidoreductase); dht (Dihydropyrimidinase); PA0443 (Probable transporter); PA0444 (N-carbamoyl-beta-alanine amidohydrolase); PA0476 (Probable permease); PA1140 (Conserved hypothetical protein); PA1504 (Probable transcriptional regulator); PA1513 (Hypothetical protein); allA (Ureidoglycolate hydrolaseYbbT); alc (Allantoicase); PA1516 (Hypothetical protein); PA1517 (Conserved hypothetical protein); PA1518 (Conserved hypothetical protein); PA1521 (Probable guanine deaminase); PA1522 (Hypothetical protein); xdhB (Xanthine dehydrogenase); xdhA (Xanthine dehydrogenase); PA1600 (Probable cytochrome c); PA1601 (Probable aldehyde dehydrogenase); PA1602 (Probable oxidoreductase); PA1880 (Probable oxidoreductase); PA1881 (Probable oxidoreductase); PA1931 (Probable ferredoxin); PA1932 (Probable hydroxylase molybdopterin-containing subunit); PA1933 (Probable hydroxylase large subunit); PA2378 (Probable aldehyde dehydrogenase); PA2379 (Probable oxidoreductase); PA2938 (Probable transporter); PA4618 (Hypothetical protein); PA4619 (Probable c-type cytochrome); PA4620 (Hypothetical protein); PA4621 (Probable oxidoreductase) -> Mixed, incl. Nucleobase metabolic process, and [2Fe-2S]-binding
PA0134 (Probable guanine deaminase); PA0136 (Probable ATP-binding component of ABC transporter); PA0137 (Probable permease of ABC transporter); PA0138 (Probable permease of ABC transporter); PA0142 (Hypothetical protein); nuh (Nonspecific ribonucleoside hydrolase); PA0146 (Conserved hypothetical protein); PA0148 (Probable adenosine deaminase); PA0166 (Probable transporter); PA0167 (Probable transcriptional regulator); PA0168 (Conserved hypothetical protein); codA (Cytosine deaminase); codB (Cytosine permease); PA0439 (Probable oxidoreductase); PA0440 (Probable oxidoreductase); dht (Dihydropyrimidinase); PA0443 (Probable transporter); PA0444 (N-carbamoyl-beta-alanine amidohydrolase); PA0476 (Probable permease); PA1140 (Conserved hypothetical protein); PA1504 (Probable transcriptional regulator); PA1513 (Hypothetical protein); allA (Ureidoglycolate hydrolaseYbbT); alc (Allantoicase); PA1516 (Hypothetical protein); PA1517 (Conserved hypothetical protein); PA1518 (Conserved hypothetical protein); PA1521 (Probable guanine deaminase); PA1522 (Hypothetical protein); xdhB (Xanthine dehydrogenase); xdhA (Xanthine dehydrogenase); PA1931 (Probable ferredoxin); PA1932 (Probable hydroxylase molybdopterin-containing subunit); PA1933 (Probable hydroxylase large subunit); PA2938 (Probable transporter) -> Mixed, incl. Purine nucleobase metabolic process, and Nucleobase transport
PA0134 (Probable guanine deaminase); PA0136 (Probable ATP-binding component of ABC transporter); PA0137 (Probable permease of ABC transporter); PA0138 (Probable permease of ABC transporter); nuh (Nonspecific ribonucleoside hydrolase); PA0146 (Conserved hypothetical protein); PA0148 (Probable adenosine deaminase); PA1140 (Conserved hypothetical protein); PA1504 (Probable transcriptional regulator); PA1513 (Hypothetical protein); allA (Ureidoglycolate hydrolaseYbbT); alc (Allantoicase); PA1516 (Hypothetical protein); PA1517 (Conserved hypothetical protein); PA1518 (Conserved hypothetical protein); PA1521 (Probable guanine deaminase); PA1522 (Hypothetical protein); xdhB (Xanthine dehydrogenase); xdhA (Xanthine dehydrogenase); PA1931 (Probable ferredoxin); PA1932 (Probable hydroxylase molybdopterin-containing subunit); PA1933 (Probable hydroxylase large subunit) -> Mixed, incl. Purine nucleobase metabolic process, and Aldehyde oxidase/xanthine dehydrogenase
PA0134 (Probable guanine deaminase); nuh (Nonspecific ribonucleoside hydrolase); PA0148 (Probable adenosine deaminase); PA1140 (Conserved hypothetical protein); PA1513 (Hypothetical protein); allA (Ureidoglycolate hydrolaseYbbT); alc (Allantoicase); PA1516 (Hypothetical protein); PA1517 (Conserved hypothetical protein); PA1518 (Conserved hypothetical protein); PA1521 (Probable guanine deaminase); PA1522 (Hypothetical protein); xdhB (Xanthine dehydrogenase); xdhA (Xanthine dehydrogenase); PA1931 (Probable ferredoxin); PA1932 (Probable hydroxylase molybdopterin-containing subunit); PA1933 (Probable hydroxylase large subunit) -> Mixed, incl. Purine nucleobase metabolic process, and Aldehyde oxidase/xanthine dehydrogenase
PA0134 (Probable guanine deaminase); nuh (Nonspecific ribonucleoside hydrolase); PA0148 (Probable adenosine deaminase); PA1931 (Probable ferredoxin); PA1932 (Probable hydroxylase molybdopterin-containing subunit); PA1933 (Probable hydroxylase large subunit) -> Mixed, incl. Purine nucleobase catabolic process, and Nucleoside catabolic process
PA1140 (Conserved hypothetical protein); PA1513 (Hypothetical protein); allA (Ureidoglycolate hydrolaseYbbT); alc (Allantoicase); PA1516 (Hypothetical protein); PA1517 (Conserved hypothetical protein); PA1518 (Conserved hypothetical protein) -> Mixed, incl. Purine metabolism, and NodB homology domain
anmK (Conserved hypothetical protein); PA1171 (Probable transglycolase); mltD (Membrane-bound lytic murein transglycosylase D precursor); PA2865 (Probable glycosylase); mltG (Conserved hypothetical protein); nagZ (beta-N-acetyl-D-glucosaminidase); PA3020 (Probable soluble lytic transglycosylase); mltF (Conserved hypothetical protein); PA3992 (Hypothetical protein); rlpA (Hypothetical protein); sltB1 (Soluble lytic transglycosylase B); mpl (UDP-N-acetylmuramate:L-alanyl-gamma-D-glutamyl- meso-diaminopimelate l); ampR (Transcriptional regulator AmpR); ampC (Beta-lactamase precursor); ampG (AmpG); rlpA-2 (Conserved hypothetical protein); ampD (Beta-lactamase expression regulator AmpD); ampDh2 (AmpDh2) -> Lytic transglycosylase activity, and Regulation of beta-lactamase activity
PA0142 (Hypothetical protein); codA (Cytosine deaminase); codB (Cytosine permease); PA0439 (Probable oxidoreductase); PA0440 (Probable oxidoreductase); dht (Dihydropyrimidinase); PA0443 (Probable transporter); PA0444 (N-carbamoyl-beta-alanine amidohydrolase); PA0476 (Probable permease); PA2938 (Probable transporter) -> Nucleobase transport, and Pyrimidine nucleobase catabolic process
PA0439 (Probable oxidoreductase); PA0440 (Probable oxidoreductase); dht (Dihydropyrimidinase); PA0443 (Probable transporter); PA0444 (N-carbamoyl-beta-alanine amidohydrolase) -> Mixed, incl. Uracil metabolic process, and Uracil/uridine/allantoin permease
PA1880 (Probable oxidoreductase); PA1881 (Probable oxidoreductase); PA2378 (Probable aldehyde dehydrogenase); PA2379 (Probable oxidoreductase); PA4618 (Hypothetical protein); PA4619 (Probable c-type cytochrome); PA4620 (Hypothetical protein); PA4621 (Probable oxidoreductase) -> [2Fe-2S]-binding, and Aldehyde oxidase/xanthine dehydrogenase, first molybdopterin binding domain
mltD (Membrane-bound lytic murein transglycosylase D precursor); mltG (Conserved hypothetical protein); mltF (Conserved hypothetical protein); rlpA (Hypothetical protein); sltB1 (Soluble lytic transglycosylase B); rlpA-2 (Conserved hypothetical protein) -> Lytic endotransglycosylase activity, and Lytic transglycosylase MltB
